Cytoskeleton organisation > cytoskeleton-plasma membrane-cell wall interface > integrin-like protein (AT14a)
Triticum dicoccoides, MapMan bin assignment (PLAZA 5.0)

Identifier: 20.6.1
Parent bin: Cytoskeleton organisation > cytoskeleton-plasma membrane-cell wall interface

Genes assigned to this bin (3):
- TRIDC4AG005490
- LOC119358713 (putative UPF0496 protein 5)
- LOC119291346 (UPF0496 protein 1-like)
